Organism: Blastochloris viridis. Proteins placed by automatic annotation (unreviewed entries).

Sub-pathway: L-homocysteine from S-adenosyl-L-homocysteine
Step 1 of 1: adenosylhomocysteinase (EC 3.13.2.1). Genes: ahcY_1 (BVIRIDIS_25530, A0A0H5BFL4)
  S-adenosyl-L-homocysteine + H2O = L-homocysteine + adenosine [RHEA:21708]

Pathway: L-homocysteine biosynthesis (amino-acid biosynthesis) in Blastochloris viridis.
